# Glutathione metabolism - Ostreococcus tauri
KEGG pathway ota00480
Organism: Ostreococcus tauri (Eukaryotes > Plants > Green algae > Mamiellophyceae)
Derived from the reference map by orthology, which does not show that the pathway is active here.
Class: Metabolism > Metabolism of other amino acids

Glutathione biosynthesis, glutamate => glutathione (module M00118, complete in this genome)
1) L-Glutamate => gamma-L-Glutamyl-L-cysteine. ATP + L-Glutamate + L-Cysteine <=> ADP + Orthophosphate + gamma-L-Glutamyl-L-cysteine (R00894, EC 6.3.2.2). Catalysed by glutamate---cysteine ligase: OT_ostta02g01190.
2) gamma-L-Glutamyl-L-cysteine => Glutathione. ATP + gamma-L-Glutamyl-L-cysteine + Glycine <=> ADP + Orthophosphate + Glutathione (R00497, EC 6.3.2.3). Catalysed by glutathione synthase: OT_ostta06g01430.

Further reactions
gamma-L-Glutamyl-L-cysteine => L-Cysteine + 5-Oxoproline. gamma-L-Glutamyl-L-cysteine <=> 5-Oxoproline + L-Cysteine (R02743, EC 4.3.2.9). Catalysed by gamma-glutamylcyclotransferase, plant: OT_ostta17g02340.
5-Oxoproline => L-Glutamate. ATP + 5-Oxoproline + 2 H2O <=> ADP + Orthophosphate + L-Glutamate (R00251, EC 3.5.2.9). Catalysed by 5-oxoprolinase (ATP-hydrolysing): OT_ostta06g02110.
NADPH + Glutathione disulfide => NADP+ + Glutathione. 2 Glutathione + NADP+ <=> Glutathione disulfide + NADPH + H+ (R00115, EC 1.8.1.7). Catalysed by glutathione reductase (NADPH): OT_ostta02g00130.
Cys-Gly => Glycine + L-Cysteine. Cys-Gly + H2O <=> L-Cysteine + Glycine (R00899, EC 3.4.11.1, 3.4.11.2). Catalysed by leucyl aminopeptidase: OT_ostta05g01870; aminopeptidase N: OT_ostta13g02500.
(5-L-Glutamyl)-L-amino acid <=> 5-Oxoproline + L-Amino acid (R03749, EC 4.3.2.9). Catalysed by gamma-glutamylcyclotransferase, plant: OT_ostta17g02340.
RX + Glutathione => R-S-Glutathione. RX + Glutathione <=> Halide + R-S-Glutathione (R03522, EC 2.5.1.18). Catalysed by glutathione S-transferase: OT_ostta01g00130, OT_ostta04g03320, OT_ostta02g01240, OT_ostta16g00470, OT_ostta12g02410, OT_ostta14g01390, OT_ostta08g02480; prostaglandin-H2 D-isomerase / glutathione transferase: OT_ostta01g02847, OT_ostta07g00430.
R-S-Cysteinylglycine => S-Substituted L-cysteine + Glycine. R-S-Cysteinylglycine + H2O <=> S-Substituted L-cysteine + Glycine (R04951, EC 3.4.11.1, 3.4.11.2). Catalysed by leucyl aminopeptidase: OT_ostta05g01870; aminopeptidase N: OT_ostta13g02500.
Tryparedoxin => Tryparedoxin disulfide. 2'-Deoxyribonucleoside diphosphate + Tryparedoxin disulfide + H2O <=> Ribonucleoside diphosphate + Tryparedoxin (R08363, EC 1.17.4.1). Catalysed by ribonucleoside-diphosphate reductase subunit M1: OT_ostta01g00090; ribonucleoside-diphosphate reductase subunit M2: OT_ostta12g01230, OT_ostta08g00560.
Trypanothione => Trypanothione disulfide. 2'-Deoxyribonucleoside diphosphate + Trypanothione disulfide + H2O <=> Ribonucleoside diphosphate + Trypanothione (R08364, EC 1.17.4.1). Catalysed by ribonucleoside-diphosphate reductase subunit M1: OT_ostta01g00090; ribonucleoside-diphosphate reductase subunit M2: OT_ostta12g01230, OT_ostta08g00560.
NADP+ => NADPH. 6-Phospho-D-gluconate + NADP+ <=> D-Ribulose 5-phosphate + CO2 + NADPH + H+ (R01528, EC 1.1.1.44). Catalysed by 6-phosphogluconate dehydrogenase: OT_ostta07g04260.
NADP+ => NADPH. beta-D-Glucose 6-phosphate + NADP+ <=> D-Glucono-1,5-lactone 6-phosphate + NADPH + H+ (R02736, EC 1.1.1.363, 1.1.1.49). Catalysed by glucose-6-phosphate 1-dehydrogenase: OT_ostta05g04590.
Ascorbate => Dehydroascorbate. Ascorbate + Hydrogen peroxide <=> Dehydroascorbate + 2 H2O (R00644, EC 1.11.1.11). Catalysed by L-ascorbate peroxidase: OT_ostta01g03640, OT_ostta09g00500, OT_ostta08g00190.
L-Ornithine => Putrescine. L-Ornithine <=> Putrescine + CO2 (R00670, EC 4.1.1.17). Catalysed by ornithine decarboxylase: OT_ostta04g03960.
Putrescine => Spermidine. S-Adenosylmethioninamine + Putrescine <=> 5'-Methylthioadenosine + Spermidine (R01920, EC 2.5.1.16). Catalysed by spermidine synthase: OT_ostta11g01100.
Cadaverine => Aminopropylcadaverine. S-Adenosylmethioninamine + Cadaverine <=> 5'-Methylthioadenosine + Aminopropylcadaverine (R08359, EC 2.5.1.16). Catalysed by spermidine synthase: OT_ostta11g01100.

Modules complete in this genome
Glutathione biosynthesis, glutamate => glutathione (M00118)
